A KEGG organism pathway
Organism: Pseudomonas xanthosomatis (Prokaryotes > Bacteria > other Gammaproteobacteria > Pseudomonas)
Projected from a reference pathway through KEGG orthologs, so not all of it need apply to this organism.

Reaction sequence 1
1) D-Glucose 1-phosphate => dTDP-glucose. dTTP + D-Glucose 1-phosphate <=> Diphosphate + dTDP-glucose (R02328, EC 2.7.7.24). Catalysed by glucose-1-phosphate thymidylyltransferase: rfbA (KSS93_03450).
2) dTDP-glucose => dTDP-4-oxo-6-deoxy-D-glucose. dTDP-glucose <=> dTDP-4-oxo-6-deoxy-D-glucose + H2O (R06513, EC 4.2.1.46). Catalysed by dTDP-glucose 4,6-dehydratase: rfbB (KSS93_03455).
3) dTDP-4-oxo-6-deoxy-D-glucose <=> dTDP-4-dehydro-beta-L-rhamnose (R06514, EC 5.1.3.13). Catalysed by dTDP-4-dehydrorhamnose 3,5-epimerase: KSS93_21805, rfbC (KSS93_03445).
4) dTDP-4-dehydro-beta-L-rhamnose => dTDP-L-rhamnose. dTDP-L-rhamnose + NADP+ <=> dTDP-4-dehydro-beta-L-rhamnose + NADPH + H+ (R02777, EC 1.1.1.133). Catalysed by dTDP-4-dehydrorhamnose reductase: KSS93_10505, rfbD (KSS93_03440), KSS93_05965.

Reaction sequence 2
1) UDP-N-acetyl-alpha-D-glucosamine => UDP-2-acetamido-4-dehydro-2,6-dideoxyglucose. UDP-N-acetyl-alpha-D-glucosamine <=> UDP-2-acetamido-4-dehydro-2,6-dideoxyglucose + H2O (R10266, EC 4.2.1.135). Catalysed by UDP-N-acetylglucosamine 4,6-dehydratase: KSS93_10530.
2) UDP-2-acetamido-4-dehydro-2,6-dideoxyglucose => UDP-2-acetamido-2,6-dideoxy-alpha-D-glucose. UDP-2-acetamido-4-dehydro-2,6-dideoxyglucose + NADPH + H+ <=> UDP-2-acetamido-2,6-dideoxy-alpha-D-glucose + NADP+ (R12556, EC 1.1.1.426). Catalysed by UDP-N-acetyl-alpha-D-quinovosamine dehydrogenase: KSS93_10520. Alternatively: UDP-2-acetamido-4-dehydro-2,6-dideoxyglucose + NADH + H+ <=> UDP-2-acetamido-2,6-dideoxy-alpha-D-glucose + NAD+ (R12760, EC 1.1.1.426). Catalysed by UDP-N-acetyl-alpha-D-quinovosamine dehydrogenase: KSS93_10520.

Reaction sequence 3 (genes listed for only part of it)
1) D-Glucose 1-phosphate <=> CDP-glucose. CTP + D-Glucose 1-phosphate <=> Diphosphate + CDP-glucose (R00956, EC 2.7.7.33). Catalysed by glucose-1-phosphate cytidylyltransferase: rfbF (KSS93_21815).
2) CDP-glucose => CDP-4-dehydro-6-deoxy-D-glucose. CDP-glucose <=> CDP-4-dehydro-6-deoxy-D-glucose + H2O (R02426, EC 4.2.1.45). Catalysed by CDP-glucose 4,6-dehydratase: rfbG (KSS93_21810).
3) CDP-4-dehydro-6-deoxy-D-glucose => CDP-4-dehydro-3,6-dideoxy-D-glucose. CDP-4-dehydro-3,6-dideoxy-D-glucose + NAD+ + H2O <=> CDP-4-dehydro-6-deoxy-D-glucose + NADH + H+ (R03391, EC 1.17.1.1). Catalysed by CDP-4-dehydro-6-deoxyglucose reductase, E3: KSS93_01075. Alternatively: CDP-4-dehydro-3,6-dideoxy-D-glucose + NADP+ + H2O <=> CDP-4-dehydro-6-deoxy-D-glucose + NADPH + H+ (R03392, EC 1.17.1.1). Catalysed by CDP-4-dehydro-6-deoxyglucose reductase, E3: KSS93_01075.
4) CDP-4-dehydro-3,6-dideoxy-D-glucose => CDP-abequose. Reaction R08711. No gene is listed for this step.

Reaction sequence 4 (genes listed for only part of it)
1) UDP-N-acetyl-alpha-D-glucosamine => UDP-N-acetyl-2-amino-2-deoxy-D-glucuronate. UDP-N-acetyl-alpha-D-glucosamine + 2 NAD+ + H2O <=> UDP-N-acetyl-2-amino-2-deoxy-D-glucuronate + 2 NADH + 2 H+ (R00421, EC 1.1.1.136). Catalysed by UDP-N-acetyl-D-glucosamine dehydrogenase: wbpA (KSS93_10390).
2) UDP-N-acetyl-2-amino-2-deoxy-D-glucuronate => UDP-2-acetamido-2-deoxy-alpha-D-ribo-hex-3-uluronate. UDP-N-acetyl-2-amino-2-deoxy-D-glucuronate + NAD+ <=> UDP-2-acetamido-2-deoxy-alpha-D-ribo-hex-3-uluronate + NADH + H+ (R10140, EC 1.1.1.335). Catalysed by UDP-N-acetyl-2-amino-2-deoxyglucuronate dehydrogenase: wbpB (KSS93_10395).
3) UDP-2-acetamido-2-deoxy-alpha-D-ribo-hex-3-uluronate => UDP-2-acetamido-3-amino-2,3-dideoxy-alpha-D-glucuronate. UDP-2-acetamido-2-deoxy-alpha-D-ribo-hex-3-uluronate + L-Glutamate <=> UDP-2-acetamido-3-amino-2,3-dideoxy-alpha-D-glucuronate + 2-Oxoglutarate (R10141, EC 2.6.1.98). Catalysed by UDP-2-acetamido-2-deoxy-ribo-hexuluronate aminotransferase: KSS93_10405.
4) UDP-2-acetamido-3-amino-2,3-dideoxy-alpha-D-glucuronate => UDP-2,3-diacetamido-2,3-dideoxy-alpha-D-glucuronate. Acetyl-CoA + UDP-2-acetamido-3-amino-2,3-dideoxy-alpha-D-glucuronate <=> CoA + UDP-2,3-diacetamido-2,3-dideoxy-alpha-D-glucuronate (R10100, EC 2.3.1.201). Catalysed by UDP-2-acetamido-3-amino-2,3-dideoxy-glucuronate N-acetyltransferase: wbpD (KSS93_10400).
5) UDP-2,3-diacetamido-2,3-dideoxy-alpha-D-glucuronate => UDP-2,3-diacetamido-2,3-dideoxy-alpha-D-mannuronate. Reaction R09600. No gene is listed for this step.

Reaction sequence 5 (genes listed for only part of it)
1) UDP-N-acetyl-alpha-D-glucosamine => UDP-2-acetamido-2,6-dideoxy-beta-L-arabino-hexos-4-ulose. UDP-N-acetyl-alpha-D-glucosamine <=> UDP-2-acetamido-2,6-dideoxy-beta-L-arabino-hexos-4-ulose + H2O (R09697, EC 4.2.1.115). Catalysed by UDP-N-acetylglucosamine 4,6-dehydratase: KSS93_10510.
2) UDP-2-acetamido-2,6-dideoxy-beta-L-arabino-hexos-4-ulose => UDP-2-acetamido-2,6-dideoxy-beta-L-lyxo-4-hexulose. Reaction R12553. No gene is listed for this step.
3) UDP-2-acetamido-2,6-dideoxy-beta-L-lyxo-4-hexulose => UDP-2-acetamido-2,6-dideoxy-beta-L-talose. Reaction R12552. No gene is listed for this step.
4) UDP-2-acetamido-2,6-dideoxy-beta-L-talose <=> UDP-N-acetyl-beta-L-fucosamine (R10676, EC 5.1.3.28). Catalysed by UDP-N-acetyl-L-fucosamine synthase: wecB (KSS93_10515).

Further reactions
* UDP-2,4-diacetamido-2,4,6-trideoxy-beta-L-idose <=> UDP-2,4-diacetamido-2,4,6-trideoxy-beta-L-gulose (R12563, EC 5.1.3.-). Catalysed by UDP-2,4-diacetamido-2,4,6-trideoxy-beta-L-idose 2-epimerase: neuC (KSS93_10435).
* UDP-glucose => UDP-glucuronate. UDP-glucose + H2O + 2 NAD+ <=> UDP-glucuronate + 2 NADH + 2 H+ (R00286, EC 1.1.1.22). Catalysed by UDPglucose 6-dehydrogenase: KSS93_19635.
* Pseudaminic acid => CMP-pseudaminic acid. Pseudaminic acid + CTP <=> CMP-pseudaminic acid + Diphosphate (R09843, EC 2.7.7.81). Catalysed by pseudaminic acid cytidylyltransferase: pseF (KSS93_10575).
* UDP-N-acetyl-alpha-D-glucosamine <=> UDP-N-acetyl-D-mannosamine (R00420, EC 5.1.3.14). Catalysed by UDP-N-acetylglucosamine 2-epimerase (non-hydrolysing): wecB.
* D-Mannose 1-phosphate <=> GDP-mannose. GTP + D-Mannose 1-phosphate <=> Diphosphate + GDP-mannose (R00885, EC 2.7.7.13). Catalysed by mannose-1-phosphate guanylyltransferase / mannose-6-phosphate isomerase: KSS93_07735.
* D-Glucose 1-phosphate <=> UDP-glucose. UTP + D-Glucose 1-phosphate <=> Diphosphate + UDP-glucose (R00289, EC 2.7.7.9). Catalysed by UTP--glucose-1-phosphate uridylyltransferase: galU (KSS93_19630).
* N-Acetyl-alpha-D-glucosamine 1-phosphate => UDP-N-acetyl-alpha-D-glucosamine. UTP + N-Acetyl-alpha-D-glucosamine 1-phosphate <=> Diphosphate + UDP-N-acetyl-alpha-D-glucosamine (R00416, EC 2.7.7.23). Catalysed by bifunctional UDP-N-acetylglucosamine pyrophosphorylase / glucosamine-1-phosphate N-acetyltransferase: glmU (KSS93_02065).

Other genes on the map
* galE (KSS93_16420): UDP-glucose 4-epimerase GalE [K01784; EC 5.1.3.2]
* KSS93_05970: NAD-dependent epimerase/dehydratase family protein [K01784; EC 5.1.3.2]

The pathway described above: O-Antigen nucleotide sugar biosynthesis - Pseudomonas xanthosomatis
KEGG pathway pxa00541
Class: Metabolism > Glycan biosynthesis and metabolism

Modules complete in this genome
* CMP-KDO biosynthesis, ribulose-5P => CMP-KDO (M00063)
* dTDP-L-Rha biosynthesis, Glc-1P => dTDP-L-Rha (M00793)
* UDP-QuiNAc biosynthesis, UDP-GlcNAc => UDP-QuiNAc (M01009)
